Alanine, aspartate and glutamate metabolism in Corynebacterium mucifaciens
Subsystem of 57171.3 (emmamglass/ProbioticsAndWomensHealth), a genome-scale metabolic model of Corynebacterium mucifaciens. It holds 17 reactions and 23 genes.
The model file names no subsystems; reactions are grouped by the subsystem or pathway that their identifiers have in BiGG, VMH, KEGG or MetaCyc, so a group may be only a fragment of its pathway.
Gene identifiers with a prefix, such as cgv:CGLAU_07280, appear to be sequence matches in KEGG and can belong to other species.

1. (S)-1-Pyrroline-5-Carboxylate:Nadp+ Oxidoreductase, EC 1.5.1.12
   1-Pyrroline-5-carboxylate + 2 H2O + NADP <-> NADPH + L-Glutamate + H+  (cytosol)
   Genes: cgv:CGLAU_07280

2. Glutamate-Ammonia Ligase, EC 6.3.1.2
   ATP + NH3 + L-Glutamate -> ADP + Phosphate + L-Glutamine + H+  (cytosol)
   Genes: cuv:CUREI_08155 or cuv:CUREI_08205

3. AS, EC 6.3.5.4
   H2O + ATP + L-Aspartate + L-Glutamine -> L-Asparagine + PPi + AMP + L-Glutamate + 2 H+  (cytosol)
   Genes: cuv:CUREI_08065

4. Glutamate Dehydrogenase 2, EC 1.4.1.3, 1.4.1.4
   H2O + NADP + L-Glutamate <-> NADPH + NH3 + 2-Oxoglutarate + H+  (cytosol)
   Genes: cuv:CUREI_07640 or don:BSK21_13825 or rpj:N234_19245

5. GOGAT, EC 1.4.1.13
   NADP + 2 L-Glutamate <-> NADPH + 2-Oxoglutarate + L-Glutamine + H+  (cytosol)
   Genes: don:BSK21_13825 or rpj:N234_19245

6. ALT, EC 2.6.1.2
   2-Oxoglutarate + L-Alanine <-> Pyruvate + L-Glutamate  (cytosol)
   Genes: cuv:CUREI_10270

7. 1-Pyrroline-5-Carboxylate Dehydrogenase, EC 1.5.1.12
   2 H2O + NAD + 1-Pyrroline-5-carboxylate <-> NADH + L-Glutamate + H+  (cytosol)
   Genes: cgv:CGLAU_07280

8. Glucosamine--Fructose-6-Phosphate Aminotransferase (Isomerizing), EC 2.6.1.16
   L-Glutamine + D-fructose-6-phosphate <-> L-Glutamate + D-Glucosamine phosphate  (cytosol)
   Genes: red:roselon_00100 or cuv:CUREI_01625

9. 2-Oxoglutaramate amidohydrolase, EC 3.5.1.-, 3.5.1.111, 3.5.1.3
   2-Oxoglutaramate + H2O <-> NH3 + 2-Oxoglutarate  (cytosol)
   Genes: sted:SPTER_16400 or hgn:E6W36_08880

10. GLUN, EC 3.5.1.2, 3.5.1.38, 6.3.5.4
   H2O + L-Glutamine -> NH3 + L-Glutamate  (cytosol)
   Genes: cuv:CUREI_06565 or haxi:HAALTHF_04080n or cuv:CUREI_06570 or cgv:CGLAU_00220

11. ASNN, EC 3.5.1.1, 3.5.1.38
   H2O + L-Asparagine -> NH3 + L-Aspartate  (cytosol)
   Genes: cuv:CUREI_07845

12. ARGSS, EC 6.3.4.5
   L-Aspartate + Citrulline + ATP -> L-Argininosuccinate + PPi + AMP + 2 H+  (cytosol)
   Genes: cuv:CUREI_05765

13. 2-(Nomega-L-arginino)succinate arginine-lyase (fumarate-forming), EC 4.3.2.1
   L-Argininosuccinate <-> L-Arginine + Fumarate  (cytosol)
   Genes: cuv:CUREI_05770

14. L-Aspartate ammonia-lyase, EC 3.5.1.38, 4.3.1.1
   L-Aspartate <-> NH3 + Fumarate  (cytosol)
   Genes: cuv:CUREI_06170

15. Succinate-Semialdehyde Dehydrogenase (Nad(P)+), EC 1.2.1.16, 1.2.1.79
   4-Oxobutanoate + H2O + NADP <-> NADPH + Succinate + 2 H+  (cytosol)
   Genes: cuv:CUREI_07290 or cuv:CUREI_02865 or cuv:CUREI_08310

16. Succinate-semialdehyde dehydrogenase, EC 1.2.1.16, 1.2.1.24
   H2O + NAD + 4-Oxobutanoate <-> NADH + Succinate + 2 H+  (cytosol)
   Genes: cuv:CUREI_07290 or cuv:CUREI_02865 or cuv:CUREI_08310

17. 2-Oxosuccinamate amidohydrolase, EC 3.5.1.-, 3.5.1.3
   2-Oxosuccinamate + H2O <-> NH3 + Oxaloacetate  (cytosol)
   Genes: sted:SPTER_16400 or hgn:E6W36_08880

Genes: cuv:CUREI_05765, cuv:CUREI_08155, cuv:CUREI_08205, cuv:CUREI_07640, don:BSK21_13825, rpj:N234_19245, cgv:CGLAU_07280, cuv:CUREI_06170, cuv:CUREI_08065, red:roselon_00100, cuv:CUREI_01625, cuv:CUREI_07290, cuv:CUREI_02865, cuv:CUREI_08310, cuv:CUREI_06565, haxi:HAALTHF_04080n, cuv:CUREI_06570, cgv:CGLAU_00220, cuv:CUREI_05770, cuv:CUREI_10270, sted:SPTER_16400, hgn:E6W36_08880, cuv:CUREI_07845